Isopentenyl diphosphate biosynthesis via mevalonate pathway in Strigops habroptila

Class: Isoprenoid biosynthesis. Proteins placed by automatic annotation (unreviewed entries).

Sub-pathway: isopentenyl diphosphate from (R)-mevalonate
Step 1 of 3: mevalonate kinase (EC 2.7.1.36). Genes: MVK (A0A672TZ97)
  (R)-mevalonate + ATP = (R)-5-phosphomevalonate + ADP + H(+) [RHEA:17065]
Step 2 of 3: phosphomevalonate kinase (EC 2.7.4.2). Genes: PMVK (A0A672UZ53)
  (R)-5-phosphomevalonate + ATP = (R)-5-diphosphomevalonate + ADP [RHEA:16341]
